Coenzyme metabolism > iron-sulfur cluster assembly machinery > cytosolic CIA system > transfer phase > assembly factor (MMS19)
Lupinus albus, MapMan bin assignment (PLAZA 5.0)

Identifier: 7.11.3.2.3
Parent bin: Coenzyme metabolism > iron-sulfur cluster assembly machinery > cytosolic CIA system > transfer phase

Genes assigned to this bin (1):
- Lalb_Chr14g0373021
